Oxidative phosphorylation in Corynebacterium timonense

Class: Energy metabolism. Proteins placed by automatic annotation (unreviewed entries).

Member: cytochrome-c oxidase (EC 7.1.1.9). Genes: SAMN04488539_0210 (A0A1H1LH03)
  4 Fe(II)-[cytochrome c] + O2 + 8 H(+)(in) = 4 Fe(III)-[cytochrome c] + 2 H2O + 4 H(+)(out) [RHEA:11436]
